AGORA2 Blautia coccoides YL58: Exchange/demand reaction
Organism: Blautia coccoides YL58
130 reactions and 112 genes.

1. Demand for ATP, Cytosolic
   ATP + Water → ADP + proton + hydrogenphosphate  (cytosol)

2. DNA replication
   → DNA replication  (cytosol)
   Genes: unknown genes and ADH70_RS01280 and unknown gene and (ADH70_RS00460 or ADH70_RS21395) and ADH70_RS11835 and ADH70_RS03190 and unknown gene and ADH70_RS18490 and ADH70_RS03450 and ADH70_RS15430 and unknown gene and (ADH70_RS05355 or ADH70_RS06010 or ADH70_RS13300 or ADH70_RS17745) and (ADH70_RS21195 or ADH70_RS12860) and ADH70_RS04110 and ADH70_RS00565 and ADH70_RS00915 and (ADH70_RS18465 or ADH70_RS10175) and ADH70_RS13520 and ADH70_RS19140 and (ADH70_RS18470 or ADH70_RS10180) and ADH70_RS18485 and ADH70_RS04105

3. Protein biosynthesis
   → Protein biosynthesis  (cytosol)
   Genes: ADH70_RS14120 and ADH70_RS10855 and ADH70_RS14065 and ADH70_RS04055 and ADH70_RS14110 and ADH70_RS11060 and ADH70_RS14130 and ADH70_RS00455 and ADH70_RS14045 and ADH70_RS14100 and ADH70_RS14105 and ADH70_RS14125 and ADH70_RS01990 and ADH70_RS22665 and ADH70_RS13980 and ADH70_RS14000 and ADH70_RS00570 and ADH70_RS03715 and unknown genes and ADH70_RS10105 and ADH70_RS06790 and ADH70_RS14060 and ADH70_RS14075 and ADH70_RS04840 and (ADH70_RS11235 or ADH70_RS18810) and ADH70_RS14070 and ADH70_RS11805 and (ADH70_RS13000 or ADH70_RS01110) and (ADH70_RS18805 or ADH70_RS08265) and ADH70_RS15575 and ADH70_RS14445 and ADH70_RS14050 and ADH70_RS08270 and ADH70_RS18815 and ADH70_RS16445 and ADH70_RS18820 and ADH70_RS08155 and ADH70_RS06795 and ADH70_RS14140 and ADH70_RS13990 and ADH70_RS04200 and ADH70_RS17645 and ADH70_RS14055 and ADH70_RS16505 and ADH70_RS22660 and ADH70_RS03525 and ADH70_RS14135 and ADH70_RS14085 and ADH70_RS00485 and ADH70_RS16410 and ADH70_RS18495 and ADH70_RS14090 and ADH70_RS12980 and ADH70_RS00465 and ADH70_RS06320 and ADH70_RS19355 and ADH70_RS08180 and ADH70_RS14040 and ADH70_RS14005 and ADH70_RS14115 and ADH70_RS18875 and ADH70_RS04050 and ADH70_RS18600 and unknown gene and ADH70_RS03425 and ADH70_RS14080 and ADH70_RS16405 and ADH70_RS12070 and ADH70_RS16485 and ADH70_RS16450 and ADH70_RS00925 and ADH70_RS04850 and ADH70_RS12975 and ADH70_RS04405 and ADH70_RS14095 and ADH70_RS13995

4. RNA transcription
   → RNA transcription  (cytosol)
   Genes: ADH70_RS03540 and unknown gene and (ADH70_RS03195 or ADH70_RS18825) and ADH70_RS18500 and ADH70_RS16425 and unknown gene and ADH70_RS16420 and unknown gene and ADH70_RS11855 and ADH70_RS10155 and ADH70_RS13985 and unknown gene and ADH70_RS03445

Boundary reactions, cytosol, leaves the system: 4-Hydroxy-benzyl alcohol; 5-deoxyribose; Hydroquinone; Biotin.

Boundary reactions, cytosol, both ways: 4,5-dihydroxy-2,3-pentanedione; Produced biomass; Peptidoglycan polymer (n-1 subunits).

Boundary reactions, extracellular space, both ways: meso-2,6-Diaminoheptanedioate; L-cysteate(1-); Acetate; Acetaldehyde; N-acetyl-D-glucosamine; L-alanine; L-alanyl-L-aspartate; L-alanyl-L-glutamine; L-alanyl-L-glutamate; L-alanylglycine; L-alanyl-L-histidine; L-alanyl-L-leucine; L-alanyl-L-threonine; L-arabinose; Arabinotriose; Arbutin; L-arginine; Arsenobetaine; Biotin; butanesulfonate; calcium(2+); Cadmium; cellobiose; L-cysteinylglycine; Chloride; Carbon dioxide; Co2+; chromate; Cu2+; laurate; Dextrin; Ethanolamine; ethanesulfonate; Ethanol; Fe2+; Fe3+; Folate; Formate; D-Fructose; Fumarate; D-Galactose; galactitol; D-Glucosamine; D-glucose; L-glutamate; Glycyl-L-asparagine; Glycyl-L-aspartate; glycine betaine; Glycerol 3-phosphate; Gly-Cys; Glycyl-L-glutamine; Glycyl-L-glutamate; Glycylleucine; Glycyl-L-methionine; Glycylphenylalanine; Glycylproline; Glycyl-L-tyrosine; proton; Hydrogen; Water; hexanesulfonate; Hg2+; Hypoxanthine; L-isoleucine; Isethionic acid; potassium; D-lactate; L-lactate; Lactose; L-leucine; L-lysine; Maltose; Maltohexaose; maltotriose; D-Mannose; mannotriose (beta-1,4); Melibiose; L-methionine; L-methionyl-L-alanine; magnesium; Mn2+; D-Mannitol; 3-(n-Morpholino)Propanesulfonic Acid; Menaquinone 7; methanesulfonate; Sodium; Ammonium; O2; octadecanoate (n-C18:0); Ornithine; Lead; L-phenylalanine; Protoheme; hydrogenphosphate; (R)-Pantothenate; L-proline; Putrescine; Raffinose; Riboflavin; Salicin; D-glucitol; L-serine; Siroheme; sulfate; Spermidine; Stachyose; Succinate; Sucrose; sulfoacetate; Taurine; Thiamin; Trehalose; tetradecanoate (n-C14:0); L-tyrosine; uracil; L-valine; Xanthine; aldehydo-D-xylose; Zinc.

Genes: ADH70_RS01280, ADH70_RS00460, ADH70_RS21395, ADH70_RS11835, ADH70_RS03190, ADH70_RS18490, ADH70_RS03450, ADH70_RS15430, ADH70_RS05355, ADH70_RS06010, ADH70_RS13300, ADH70_RS17745, ADH70_RS21195, ADH70_RS12860, ADH70_RS04110, ADH70_RS00565, ADH70_RS00915, ADH70_RS18465, ADH70_RS10175, ADH70_RS13520, ADH70_RS19140, ADH70_RS18470, ADH70_RS10180, ADH70_RS18485, ADH70_RS04105, ADH70_RS14120, ADH70_RS10855, ADH70_RS14065, ADH70_RS04055, ADH70_RS14110, ADH70_RS11060, ADH70_RS14130, ADH70_RS00455, ADH70_RS14045, ADH70_RS14100, ADH70_RS14105, ADH70_RS14125, ADH70_RS01990, ADH70_RS22665, ADH70_RS13980, ADH70_RS14000, ADH70_RS00570, ADH70_RS03715, ADH70_RS10105, ADH70_RS06790, ADH70_RS14060, ADH70_RS14075, ADH70_RS04840, ADH70_RS11235, ADH70_RS18810, ADH70_RS14070, ADH70_RS11805, ADH70_RS13000, ADH70_RS01110, ADH70_RS18805, ADH70_RS08265, ADH70_RS15575, ADH70_RS14445, ADH70_RS14050, ADH70_RS08270, ADH70_RS18815, ADH70_RS16445, ADH70_RS18820, ADH70_RS08155, ADH70_RS06795, ADH70_RS14140, ADH70_RS13990, ADH70_RS04200, ADH70_RS17645, ADH70_RS14055, ADH70_RS16505, ADH70_RS22660, ADH70_RS03525, ADH70_RS14135, ADH70_RS14085, ADH70_RS00485, ADH70_RS16410, ADH70_RS18495, ADH70_RS14090, ADH70_RS12980, ADH70_RS00465, ADH70_RS06320, ADH70_RS19355, ADH70_RS08180, ADH70_RS14040, ADH70_RS14005, ADH70_RS14115, ADH70_RS18875, ADH70_RS04050, ADH70_RS18600, ADH70_RS03425, ADH70_RS14080, ADH70_RS16405, ADH70_RS12070, ADH70_RS16485, ADH70_RS16450, ADH70_RS00925, ADH70_RS04850, ADH70_RS12975, ADH70_RS04405, ADH70_RS14095, ADH70_RS13995, ADH70_RS03540, ADH70_RS03195, ADH70_RS18825, ADH70_RS18500, ADH70_RS16425, ADH70_RS16420, ADH70_RS11855, ADH70_RS10155, ADH70_RS13985, ADH70_RS03445